Phosphatidylethanolamine biosynthesis in Marinobacter manganoxydans MnI7-9

Class: Phospholipid metabolism. Proteins placed by automatic annotation (unreviewed entries).

Sub-pathway: phosphatidylethanolamine from CDP-diacylglycerol
Step 2 of 2: phosphatidylserine decarboxylase (EC 4.1.1.65). Genes: psd (KYE_13425, G6YUJ7)
  a 1,2-diacyl-sn-glycero-3-phospho-L-serine + H(+) = a 1,2-diacyl-sn-glycero-3-phosphoethanolamine + CO2 [RHEA:20828]
